Steroid biosynthesis - Peribacillus psychrosaccharolyticus
KEGG pathway ppsr00100
Organism: Peribacillus psychrosaccharolyticus (Prokaryotes > Bacteria > Bacilli > Peribacillus)
Projected from a reference pathway through KEGG orthologs, so not all of it need apply to this organism.
Class: Metabolism > Lipid metabolism

## Reactions
* trans,trans-Farnesyl diphosphate => Presqualene diphosphate. 2 trans,trans-Farnesyl diphosphate <=> Diphosphate + Presqualene diphosphate (R00702, EC 2.5.1.21). Catalysed by farnesyl-diphosphate farnesyltransferase: I6J18_21125.
* Presqualene diphosphate => Squalene. Presqualene diphosphate + NADPH + H+ <=> Diphosphate + Squalene + NADP+ (R02872, EC 2.5.1.21). Catalysed by farnesyl-diphosphate farnesyltransferase: I6J18_21125.
